5-phospho-alpha-D-ribose 1-diphosphate biosynthesis in Clostridium neonatale

Class: Metabolic intermediate biosynthesis. Proteins placed by automatic annotation (unreviewed entries).

Sub-pathway: 5-phospho-alpha-D-ribose 1-diphosphate from D-ribose 5-phosphate (route I)
Step 1 of 1: ribose-phosphate diphosphokinase (EC 2.7.6.1). Genes: prs (CQ394_20070, A0A2A7MCX1)
  D-ribose 5-phosphate + ATP = 5-phospho-alpha-D-ribose 1-diphosphate + AMP + H(+) [RHEA:15609]

Not placed at a step:
Member: phosphopentomutase (EC 5.4.2.7). Genes: deoB (CQ394_07445, A0A2A7MJM2)
  alpha-D-ribose 1-phosphate = D-ribose 5-phosphate [RHEA:18793]
  2-deoxy-alpha-D-ribose 1-phosphate = 2-deoxy-D-ribose 5-phosphate [RHEA:27658]
Member: phosphopentomutase (EC 5.4.2.7). Genes: deoB (CQ394_15425, A0A2A7MFZ7)
  2-deoxy-alpha-D-ribose 1-phosphate = 2-deoxy-D-ribose 5-phosphate [RHEA:27658]
  alpha-D-ribose 1-phosphate = D-ribose 5-phosphate [RHEA:18793]
